C21-steroid hormone metabolism in Muntiacus reevesi

Class: Lipid metabolism. Proteins placed by automatic annotation (unreviewed entries).

Member: cholesterol monooxygenase (side-chain-cleaving) (EC 1.14.15.6). Genes: FD755_019241 (A0A5N3X7Y0)
  6 reduced [adrenodoxin] + cholesterol + 3 O2 + 6 H(+) = 4-methylpentanal + pregnenolone + 6 oxidized [adrenodoxin] + 4 H2O [RHEA:35739]
  (20R,22R)-20,22-dihydroxycholesterol + 2 reduced [adrenodoxin] + O2 + 2 H(+) = 4-methylpentanal + pregnenolone + 2 oxidized [adrenodoxin] + 2 H2O [RHEA:34343]
  2 reduced [adrenodoxin] + cholesterol + O2 + 2 H(+) = (22R)-hydroxycholesterol + 2 oxidized [adrenodoxin] + H2O [RHEA:34335]
